Organism: Avicennia marina
Source: MapMan bin assignment (PLAZA 5.0)

Genes assigned to this bin (5):
MSTRG.1006, MSTRG.16962, MSTRG.22080, MSTRG.24519, MSTRG.24907

MapMan bin: Secondary metabolism > terpenoids > mevalonate pathway > 3-hydroxy-3-methylglutaryl-CoA reductase
Identifier: 9.1.1.3
Parent bin: Secondary metabolism > terpenoids > mevalonate pathway
